# Proteasome - Cariama cristata (Red-legged seriema)
KEGG pathway ccri03050
Organism: Cariama cristata (Red-legged seriema) (Eukaryotes > Animals > Birds > Cariamiformes)
Projected from a reference pathway through KEGG orthologs, so not all of it need apply to this organism.
Class: Genetic Information Processing > Folding, sorting and degradation

The proteasome is a protein-destroying apparatus involved in many essential cellular functions, such as regulation of cell cycle, cell differentiation, signal transduction pathways, antigen processing for appropriate immune responses, stress signaling, inflammatory responses, and apoptosis. It is capable of degrading a variety of cellular proteins in a rapid and timely fashion and most substrate proteins are modified by ubiquitin before their degradation by the proteasome. The proteasome is a large protein complex consisting of a proteolytic core called the 20S particle and ancillary factors that regulate its activity in various ways. The most common form is the 26S proteasome containing one 20S core particle and two 19S regulatory particles that enable the proteasome to degrade ubiquitinated proteins by an ATP-dependent mechanism. Another form is the immunoproteasome containing two 11S regulatory particles, PA28 alpha and PA28 beta, which are induced by interferon gamma under the conditions of intensified immune response. Other regulatory particles include PA28 gamma and PA200. Although PA28 gamma also belongs to a family of activators of the 20S proteasome, it is localized within the nucleus and forms a homoheptamer. PA28 gamma has been implicated in the regulation of cell cycle progression and apoptosis. PA200 has been identified as a large nuclear protein that stimulates proteasomal hydrolysis of peptides.

## Genes
  PSMD3 (104165641): LOW QUALITY PROTEIN: 26S proteasome non-ATPase regulatory subunit 3 [K03033]
  PSMD9 (104159583): 26S proteasome non-ATPase regulatory subunit 9 [K06693]
  PSMD12 (104166683): 26S proteasome non-ATPase regulatory subunit 12 [K03035]
  PSMD11 (104157065): LOW QUALITY PROTEIN: 26S proteasome non-ATPase regulatory subunit 11 [K03036]
  PSMD6 (104168292): 26S proteasome non-ATPase regulatory subunit 6 [K03037]
  PSMD7 (104155124): 26S proteasome non-ATPase regulatory subunit 7 [K03038]
  PSMD13 (104157194): 26S proteasome non-ATPase regulatory subunit 13 [K03039]
  PSMD14 (104157794): 26S proteasome non-ATPase regulatory subunit 14 [K03030]
  PSMD4 (104157221): LOW QUALITY PROTEIN: 26S proteasome non-ATPase regulatory subunit 4 [K03029]
  PSMD2 (104169325): LOW QUALITY PROTEIN: 26S proteasome non-ATPase regulatory subunit 2 [K03028]
  PSMD1 (104165999): 26S proteasome non-ATPase regulatory subunit 1 [K03032]
  ADRM1 (104161895): proteasomal ubiquitin receptor ADRM1 [K06691]
  PSMC2 (104165055): 26S protease regulatory subunit 7 [K03061]
  PSMC1 (104164851): 26S protease regulatory subunit 4 [K03062]
  PSMC5 (104158479): LOW QUALITY PROTEIN: 26S protease regulatory subunit 8 [K03066]
  PSMC6 (104155238): 26S protease regulatory subunit 10B [K03064]
  PSMC3 (104158921): 26S protease regulatory subunit 6A [K03065]
  PSME3 (104155849): proteasome activator complex subunit 3 [K06698]
  PSME4 (104160537): proteasome activator complex subunit 4 [K06699]
  PSMA6 (104166461): proteasome subunit alpha type-6 [K02730; EC 3.4.25.1]
  PSMA2 (104161055): proteasome subunit alpha type-2 [K02726; EC 3.4.25.1]
  PSMA4 (104156058): proteasome subunit alpha type-4 [K02728; EC 3.4.25.1]
  PSMA7 (104156023): proteasome subunit alpha type-7 [K02731; EC 3.4.25.1]
  PSMA5 (104155922): proteasome subunit alpha type-5 [K02729; EC 3.4.25.1]
  PSMA1 (104160847): LOW QUALITY PROTEIN: proteasome subunit alpha type-1 [K02725; EC 3.4.25.1]
  PSMA3 (104155522): proteasome subunit alpha type-3 [K02727; EC 3.4.25.1]
  PSMB7 (104167558): proteasome subunit beta type-7 [K02739; EC 3.4.25.1]
  PSMB3 (104161632): proteasome subunit beta type-3 [K02735; EC 3.4.25.1]
  PSMB2 (104165753): LOW QUALITY PROTEIN: proteasome subunit beta type-2 [K02734; EC 3.4.25.1]
  PSMB1 (104166542): proteasome subunit beta type-1 [K02732; EC 3.4.25.1]
  PSMB4 (104162085): proteasome subunit beta type-4 [K02736; EC 3.4.25.1]
  IFNG (104162832): interferon gamma [K04687]
  PSMF1 (104163961): proteasome inhibitor PI31 subunit [K06700]
  POMP (104156391): proteasome maturation protein [K11599]
